MapMan bin: RNA processing > organelle machinery > RNA modification > rRNA methylation > rRNA methyltransferase (CMAL)
Species: Glycine max
Database: MapMan bin assignment (PLAZA 5.0)
Identifier: 16.11.3.2.1
Parent bin: RNA processing > organelle machinery > RNA modification > rRNA methylation

Genes assigned to this bin (3):
- LOC100787277 (ribosomal RNA small subunit methyltransferase H)
- LOC100803819 (ribosomal RNA small subunit methyltransferase H)
- LOC121172637 (ribosomal RNA small subunit methyltransferase H)
